One subsystem of 595468.4 (emmamglass/ProbioticsAndWomensHealth), a genome-scale metabolic model of Gleimia hominis: 16 reactions and 22 genes.
The model file names no subsystems; reactions are grouped by the subsystem or pathway that their identifiers have in BiGG, VMH, KEGG or MetaCyc, so a group may be only a fragment of its pathway.
The model names genes by KEGG entries, such as csp:WM42_1483. These are probably homologs, not this organism's own genes.

1. Succinate-Semialdehyde Dehydrogenase (Nad(P)+), EC 1.2.1.16, 1.2.1.79
   4-Oxobutanoate + H2O + NADP ⇌ NADPH + Succinate + 2 H+  (cytosol)
   Genes: csp:WM42_1483 or asg:FB03_04720

2. Succinate-semialdehyde dehydrogenase, EC 1.2.1.16, 1.2.1.24
   H2O + NAD + 4-Oxobutanoate ⇌ NADH + Succinate + 2 H+  (cytosol)
   Genes: csp:WM42_1483 or asg:FB03_04720

3. (S)-1-Pyrroline-5-Carboxylate:Nadp+ Oxidoreductase, EC 1.5.1.12
   2 H2O + NADP + 1-Pyrroline-5-carboxylate ⇌ NADPH + L-Glutamate + H+  (cytosol)
   Genes: air:NCTC12972_00300

4. L-Glutamate:NAD+ oxidoreductase (deaminating), EC 1.4.1.2, 1.4.1.3, 1.4.1.4
   H2O + NAD + L-Glutamate ⇌ NADH + NH3 + 2-Oxoglutarate + H+  (cytosol)
   Genes: spht:K426_07045 or tbw:NCTC13354_00680

5. Glutamate Dehydrogenase 2, EC 1.4.1.3, 1.4.1.4
   H2O + NADP + L-Glutamate ⇌ NADPH + NH3 + 2-Oxoglutarate + H+  (cytosol)
   Genes: spht:K426_07045 or fia:NA23_10135 or tgg:A3K92_04390 or acto:C3V41_11515 or tbw:NCTC13354_00680

6. 2-oxoglutarate-glutamate aminotransferase, EC 2.6.1.1
   2-Oxoglutarate + L-Aspartate ⇌ L-Glutamate + Oxaloacetate  (cytosol)
   Genes: aos:AXE84_02305

7. GOGAT, EC 1.4.1.13
   NADP + 2 L-Glutamate ⇌ NADPH + 2-Oxoglutarate + L-Glutamine + H+  (cytosol)
   Genes: fia:NA23_10135 or tgg:A3K92_04390

8. GLUN, EC 3.5.1.2, 3.5.1.38, 6.3.5.4
   H2O + L-Glutamine → NH3 + L-Glutamate  (cytosol)
   Genes: tts:Ththe16_0618 or pcat:Pcatena_05610 or haxi:HAALTHF_04080n

9. Glutamate-Ammonia Ligase, EC 6.3.1.2
   ATP + NH3 + L-Glutamate → ADP + Phosphate + L-Glutamine + H+  (cytosol)
   Genes: soo:FBF35_05850 or soo:FBF35_05535

10. Glucosamine--Fructose-6-Phosphate Aminotransferase (Isomerizing), EC 2.6.1.16
   L-Glutamine + D-fructose-6-phosphate ⇌ L-Glutamate + D-Glucosamine phosphate  (cytosol)
   Genes: lyd:D7I47_04750 or soo:FBF35_08530

11. 1-Pyrroline-5-Carboxylate Dehydrogenase, EC 1.5.1.12
   2 H2O + NAD + 1-Pyrroline-5-carboxylate ⇌ NADH + L-Glutamate + H+  (cytosol)
   Genes: air:NCTC12972_00300

12. AS, EC 6.3.5.4
   H2O + ATP + L-Aspartate + L-Glutamine → PPi + AMP + L-Glutamate + 2 H+ + L-Asparagine  (cytosol)
   Genes: actp:B6G06_07765

13. ASNN, EC 3.5.1.1, 3.5.1.38
   L-Asparagine + H2O → NH3 + L-Aspartate  (cytosol)
   Genes: lec:LGMK_02530 or pbo:PACID_27230

14. ARGSS, EC 6.3.4.5
   Citrulline + ATP + L-Aspartate → PPi + AMP + 2 H+ + L-Argininosuccinate  (cytosol)
   Genes: gez:FE251_10610

15. 2-(Nomega-L-arginino)succinate arginine-lyase (fumarate-forming), EC 4.3.2.1
   L-Argininosuccinate ⇌ L-Arginine + Fumarate  (cytosol)
   Genes: soo:FBF35_04900

16. L-Aspartate ammonia-lyase, EC 3.5.1.38, 4.3.1.1
   L-Aspartate ⇌ NH3 + Fumarate  (cytosol)
   Genes: mcu:HMPREF0573_11838

Genes: spht:K426_07045, tbw:NCTC13354_00680, fia:NA23_10135, tgg:A3K92_04390, acto:C3V41_11515, soo:FBF35_04900, csp:WM42_1483, asg:FB03_04720, tts:Ththe16_0618, pcat:Pcatena_05610, haxi:HAALTHF_04080n, gez:FE251_10610, aos:AXE84_02305, lec:LGMK_02530, pbo:PACID_27230, soo:FBF35_05850, soo:FBF35_05535, air:NCTC12972_00300, lyd:D7I47_04750, soo:FBF35_08530, mcu:HMPREF0573_11838, actp:B6G06_07765

Subsystem: Alanine, aspartate and glutamate metabolism